# RNA biosynthesis > RNA polymerase II-dependent transcription > transcription co-activation > MEDIATOR complex > tail module

Organism: Ceratophyllum demersum
Source: MapMan bin assignment (PLAZA 5.0)

RNA biosynthesis > RNA polymerase II-dependent transcription > transcription co-activation > MEDIATOR complex > tail module > component MED2/MED29/MED32 (1):
- CDE02G3080

RNA biosynthesis > RNA polymerase II-dependent transcription > transcription co-activation > MEDIATOR complex > tail module > component MED3/MED27 (2):
- CDE02G2672
- CDE04G0639

RNA biosynthesis > RNA polymerase II-dependent transcription > transcription co-activation > MEDIATOR complex > tail module > component MED5/MED24/MED33 (1):
- CDE07G0968

RNA biosynthesis > RNA polymerase II-dependent transcription > transcription co-activation > MEDIATOR complex > tail module > component MED14 (3):
CDE02G1705, CDE02G2007, CDE06G0814

RNA biosynthesis > RNA polymerase II-dependent transcription > transcription co-activation > MEDIATOR complex > tail module > component MED15 (4):
CDE02G1091, CDE02G2327, CDE04G1049, CDE04G1840

RNA biosynthesis > RNA polymerase II-dependent transcription > transcription co-activation > MEDIATOR complex > tail module > component MED16 (1):
CDE08G1359

RNA biosynthesis > RNA polymerase II-dependent transcription > transcription co-activation > MEDIATOR complex > tail module > component MED23 (1):
CDE07G0372

Identifier: 15.3.4.4.3
Parent bin: RNA biosynthesis > RNA polymerase II-dependent transcription > transcription co-activation > MEDIATOR complex
Child terms with annotated genes: RNA biosynthesis > RNA polymerase II-dependent transcription > transcription co-activation > MEDIATOR complex > tail module > component MED2/MED29/MED32 (1); RNA biosynthesis > RNA polymerase II-dependent transcription > transcription co-activation > MEDIATOR complex > tail module > component MED3/MED27 (2); RNA biosynthesis > RNA polymerase II-dependent transcription > transcription co-activation > MEDIATOR complex > tail module > component MED5/MED24/MED33 (1); RNA biosynthesis > RNA polymerase II-dependent transcription > transcription co-activation > MEDIATOR complex > tail module > component MED14 (3); RNA biosynthesis > RNA polymerase II-dependent transcription > transcription co-activation > MEDIATOR complex > tail module > component MED15 (4); RNA biosynthesis > RNA polymerase II-dependent transcription > transcription co-activation > MEDIATOR complex > tail module > component MED16 (1); RNA biosynthesis > RNA polymerase II-dependent transcription > transcription co-activation > MEDIATOR complex > tail module > component MED23 (1)
